# LOC103828416 targets

Organism: Brassica rapa
Source: PlantRegMap
Method: promoter motif matches that lie in conserved elements or pass the FunTFBS conservation filter

Targets with a functional binding site (FunTFBS) (492):
LOC103827616, LOC103827664, LOC103827782, LOC103827784, LOC103827950, LOC103828107, LOC103828122, LOC103828156, LOC103828206, LOC103828276, LOC103828495, LOC103828574, LOC103828628, LOC103828669, LOC103829077, LOC103829132, LOC103829423, LOC103829428, LOC103829584, LOC103829709, LOC103829734, LOC103829980, LOC103830124, LOC103830260, LOC103830278,
LOC103830389, LOC103830492, LOC103830781, LOC103830925, LOC103830968, LOC103830979, LOC103831222, LOC103831242, LOC103831244, LOC103831454, LOC103831627, LOC103831647, LOC103831648, LOC103831761, LOC103831784, LOC103831793, LOC103831796, LOC103831892, LOC103831895, LOC103832015, LOC103832016, LOC103832022, LOC103832056, LOC103832119, LOC103832143,
LOC103832194, LOC103832227, LOC103832369, LOC103832409, LOC103832477, LOC103832566, LOC103832579, LOC103832582, LOC103832680, LOC103832910, LOC103833004, LOC103833131, LOC103833139, LOC103833199, LOC103833474, LOC103833701, LOC103833932, LOC103833991, LOC103834109, LOC103834269, LOC103834271, LOC103834293, LOC103834373, LOC103834447, LOC103834563,
LOC103834813, LOC103834839, LOC103834933, LOC103834986, LOC103835035, LOC103835144, LOC103835281, LOC103835408, LOC103835409, LOC103835410, LOC103835483, LOC103835724, LOC103835743, LOC103835781, LOC103835783, LOC103835858, LOC103836043, LOC103836099, LOC103836256, LOC103836348, LOC103836415, LOC103836429, LOC103836526, LOC103836570, LOC103836575,
LOC103836707, LOC103836718, LOC103836719, LOC103836809, LOC103836866, LOC103836873, LOC103837062, LOC103837119, LOC103837378, LOC103837563, LOC103837564, LOC103837671, LOC103837672, LOC103837892, LOC103837918, LOC103838167, LOC103838246, LOC103838585, LOC103838642, LOC103838690, LOC103838894, LOC103838897, LOC103839200, LOC103839269, LOC103839514,
LOC103839521, LOC103839540, LOC103840150, LOC103840153, LOC103840188, LOC103840383, LOC103840410, LOC103840428, LOC103840511, LOC103840606, LOC103840658, LOC103840779, LOC103841134, LOC103841232, LOC103841433, LOC103841436, LOC103841452, LOC103841544, LOC103841690, LOC103841694, LOC103841756, LOC103841762, LOC103842108, LOC103842128, LOC103842187,
LOC103842254, LOC103842317, LOC103842387, LOC103842388, LOC103842401, LOC103842404, LOC103842405, LOC103842481, LOC103842494, LOC103842561, LOC103842673, LOC103842862, LOC103842877, LOC103843017, LOC103843355, LOC103843363, LOC103843432, LOC103843434, LOC103843697, LOC103843706, LOC103843782, LOC103844067, LOC103844098, LOC103844120, LOC103844188,
LOC103844250, LOC103844351, LOC103844499, LOC103844505, LOC103844522, LOC103844524, LOC103844536, LOC103844673, LOC103844776, LOC103844785, LOC103844824, LOC103844997, LOC103845017, LOC103845249, LOC103845275, LOC103845276, LOC103845412, LOC103845413, LOC103845415, LOC103845416, LOC103845423, LOC103845424, LOC103845511, LOC103845536, LOC103845706,
LOC103845708, LOC103845911, LOC103846048, LOC103846087, LOC103846538, LOC103846717, LOC103846719, LOC103846800, LOC103846801, LOC103846816, LOC103846817, LOC103846860, LOC103846878, LOC103847090, LOC103847160, LOC103847293, LOC103847328, LOC103847462, LOC103847464, LOC103847478, LOC103847483, LOC103847692, LOC103847726, LOC103847934, LOC103848428,
LOC103848917, LOC103849168, LOC103849563, LOC103849758, LOC103850169, LOC103850171, LOC103850206, LOC103850291, LOC103850461, LOC103850671, LOC103850856, LOC103850865, LOC103850889, LOC103850985, LOC103850987, LOC103851059, LOC103851065, LOC103851069, LOC103851094, LOC103851337, LOC103851410, LOC103851432, LOC103851554, LOC103851555, LOC103851660,
LOC103851868, LOC103851929, LOC103851944, LOC103852063, LOC103852087, LOC103852088, LOC103852107, LOC103852227, LOC103852637, LOC103853046, LOC103853175, LOC103853179, LOC103853247, LOC103853257, LOC103853276, LOC103853547, LOC103853915, LOC103853935, LOC103853978, LOC103854030, LOC103854112, LOC103854241, LOC103854324, LOC103854349, LOC103854859,
LOC103855033, LOC103855183, LOC103855359, LOC103855375, LOC103855455, LOC103855458, LOC103855466, LOC103855483, LOC103855584, LOC103855661, LOC103855696, LOC103855699, LOC103855915, LOC103856001, LOC103856134, LOC103856284, LOC103856347, LOC103856353, LOC103856450, LOC103856489, LOC103856529, LOC103856609, LOC103856969, LOC103856978, LOC103857105,
LOC103857129, LOC103857195, LOC103857253, LOC103857399, LOC103857402, LOC103857450, LOC103857670, LOC103857679, LOC103857686, LOC103857781, LOC103857785, LOC103857850, LOC103857917, LOC103857936, LOC103857969, LOC103858039, LOC103858253, LOC103858257, LOC103858561, LOC103858583, LOC103858634, LOC103858669, LOC103858745, LOC103858746, LOC103858823,
LOC103858829, LOC103859185, LOC103859186, LOC103859440, LOC103859441, LOC103859615, LOC103859635, LOC103859987, LOC103860242, LOC103860271, LOC103860313, LOC103860327, LOC103860430, LOC103860469, LOC103860589, LOC103860682, LOC103860920, LOC103861077, LOC103861234, LOC103861343, LOC103861470, LOC103861513, LOC103861573, LOC103861574, LOC103861749,
LOC103862120, LOC103862122, LOC103862123, LOC103862127, LOC103862311, LOC103862364, LOC103862463, LOC103862470, LOC103862711, LOC103862822, LOC103862882, LOC103863005, LOC103863007, LOC103863255, LOC103863361, LOC103863505, LOC103863666, LOC103864026, LOC103864039, LOC103864052, LOC103864111, LOC103864179, LOC103864242, LOC103864311, LOC103864321,
LOC103864426, LOC103864484, LOC103864494, LOC103864993, LOC103865004, LOC103865153, LOC103865162, LOC103865249, LOC103865461, LOC103865490, LOC103865584, LOC103865722, LOC103865723, LOC103865793, LOC103865870, LOC103865933, LOC103865978, LOC103866034, LOC103866052, LOC103866149, LOC103866189, LOC103866199, LOC103866306, LOC103866377, LOC103866403,
LOC103866432, LOC103866482, LOC103866484, LOC103866667, LOC103866679, LOC103866910, LOC103866916, LOC103866920, LOC103867589, LOC103867664, LOC103867665, LOC103867831, LOC103867989, LOC103868019, LOC103868028, LOC103868029, LOC103868036, LOC103868065, LOC103868202, LOC103868299, LOC103868303, LOC103868317, LOC103868323, LOC103868325, LOC103868407,
LOC103868452, LOC103868570, LOC103868693, LOC103868901, LOC103868902, LOC103868940, LOC103868991, LOC103869513, LOC103869826, LOC103869937, LOC103869964, LOC103869994, LOC103870060, LOC103870106, LOC103870120, LOC103870185, LOC103870332, LOC103870442, LOC103870443, LOC103870481, LOC103870485, LOC103870792, LOC103870793, LOC103871027, LOC103871074,
LOC103871116, LOC103871347, LOC103871430, LOC103871531, LOC103871649, LOC103871787, LOC103871821, LOC103871913, LOC103872167, LOC103872317, LOC103872318, LOC103872329, LOC103872419, LOC103872532, LOC103872597, LOC103872601, LOC103872650, LOC103872718, LOC103872729, LOC103873236, LOC103873237, LOC103873468, LOC103873741, LOC103873836, LOC103873874,
LOC103873919, LOC103873937, LOC103873938, LOC103873993, LOC103874012, LOC103874198, LOC103874286, LOC103874318, LOC103874499, LOC103874677, LOC103875054, LOC103875110, LOC103875112, LOC103875263, TRNAD-GUC, TRNAK-CUU, TRNAY-GUA

Targets with a motif in a conserved element (700):
LOC103872819, LOC103864747, LOC103853138, LOC103857877, LOC103857447, LOC103838443, LOC103851966, LOC103841477, LOC103847177, LOC103871507, LOC103847210, LOC103827504, LOC103863746, TRNAI-AAU, LOC103863606, LOC103860860, LOC103870142, LOC103869911, LOC103854220, LOC103835673, LOC103864361, LOC103870970, LOC103832111, LOC103249166, LOC103868913,
LOC103859880, LOC103829733, LOC103872082, LOC103868043, LOC103859238, LOC103856402, LOC103864466, LOC103853688, LOC103857669, LOC103848630, LOC103863232, LOC103840496, LOC103836402, LOC103856714, LOC103860678, LOC103842245, LOC103855181, LOC103855876, LOC103862295, LOC103848747, LOC103872633, LOC103859252, LOC103855255, LOC103833194, LOC103842540,
LOC103870134, LOC103850981, LOC103855704, LOC103842104, MIR5725, LOC103846255, LOC103837159, LOC103837613, LOC103858198, LOC103844062, LOC103833881, LOC103843954, LOC103875237, LOC103836316, LOC103842932, LOC103866186, LOC103833351, LOC103861678, LOC103867038, LOC103837509, LOC103870611, LOC103836141, LOC103843468, LOC103867039, LOC103841417,
LOC103847470, LOC103861422, LOC103867285, LOC103839781, LOC103847424, LOC103832556, LOC103856961, LOC103852669, LOC103828797, LOC103840834, LOC103846774, LOC103829272, LOC103847691, LOC103832375, LOC103837695, LOC103852425, LOC103834693, LOC103840192, LOC103859421, LOC103854963, LOC103857525, LOC103829337, LOC103837881, LOC103865740, LOC103858967,
TRNAG-GCC, LOC103834869, LOC103867051, LOC103853029, LOC103871906, LOC103866577, LOC103845558, LOC103861057, LOC103870525, LOC103839604, LOC103838671, LOC103831561, LOC103854221, MIR172A, LOC103860948, LOC103870037, LOC103844573, LOC103835140, LOC103859430, LOC103834812, LOC103861332, LOC103827964, LOC103859108, LOC103862267, LOC103840644,
LOC103857365, LOC103838149, LOC103874351, LOC103874084, LOC103845117, LOC103857374, LOC103860950, LOC103832503, LOC103842239, LOC103866309, LOC103858730, LOC103850308, LOC103829847, LOC103839029, LOC103855124, LOC103846604, LOC103862294, LOC103855999, LOC103866870, LOC103863708, LOC103834481, LOC103844939, LOC103841017, LOC103833703, LOC103866995,
LOC103850112, LOC103856593, LOC103875238, LOC103865790, LOC103864050, LOC103873821, LOC103868435, LOC103872462, LOC103847528, LOC103845835, LOC103852099, LOC103859414, LOC103836471, LOC103872122, LOC103868816, LOC103835139, LOC103843565, LOC103828008, LOC103856121, LOC103873957, LOC103845958, LOC103839788, LOC103843439, LOC103834530, LOC103850061,
LOC103837069, LOC103871979, LOC103843433, LOC103859008, LOC103839084, LOC103829559, LOC103863278, LOC103865709, LOC103871216, LOC103846737, LOC103850356, LOC103846433, LOC103867379, LOC103842426, LOC103856296, LOC103857201, LOC103859586, LOC103871526, LOC103831284, LOC103857668, LOC103856534, LOC103839665, LOC103871129, LOC103855911, LOC103852564,
LOC103857966, LOC103866872, LOC103836699, LOC103875233, LOC103846463, LOC103855772, LOC103868679, LOC103873062, LOC103845602, LOC103855894, LOC103840650, LOC103845758, LOC103870623, LOC103858581, LOC103872782, LOC103857654, LOC103863228, LOC103861819, LOC103862846, LOC103829505, LOC103863895, LOC103873024, LOC103832519, LOC103860937, LOC103831710,
LOC103832481, LOC103859095, LOC103857734, LOC103845593, LOC103867110, LOC103848644, LOC103842961, LOC103837334, LOC103834483, LOC103840220, LOC103849554, LOC103866876, LOC103871527, LOC103836491, LOC103857478, LOC103867434, LOC103872830, LOC103831257, LOC103860968, LOC103855997, LOC103828679, LOC103855798, LOC103864291, LOC103827636, LOC103860019,
LOC103872410, LOC103839399, LOC103847001, LOC103830821, LOC103855586, LOC103873153, LOC103859890, LOC103842132, LOC103836328, LOC103831596, LOC103841949, LOC103834532, LOC103851886, LOC103859608, LOC103863432, LOC103865618, LOC103871832, LOC103873137, LOC103847333, LOC103846460, LOC103864860, LOC103866366, LOC103829982, LOC103827810, LOC103859990,
LOC103855123, LOC103841543, LOC103863212, LOC103872751, LOC103847714, LOC103832937, LOC103834191, LOC103864292, LOC103863183, LOC103849253, LOC103855290, LOC103864587, LOC103857479, LOC103843499, LOC103846239, LOC103845395, LOC103831029, LOC103861631, LOC103868666, LOC103874688, LOC103850532, LOC103837827, LOC103866231, LOC103856403, LOC103868386,
LOC103875194, LOC103829741, LOC103848030, LOC103842166, LOC103839156, LOC103844113, LOC103850138, LOC103869852, LOC103828690, LOC103829480, LOC103834400, LOC103859175, LOC103829945, LOC103872378, LOC103846617, LOC103839348, LOC103836010, TRNAA-CGC, LOC103832560, LOC103837906, LOC103829661, LOC103865628, LOC103859690, LOC103828559, LOC103869945,
LOC103856897, LOC103849333, LOC103870724, LOC103863779, LOC103841408, LOC103867016, LOC103842297, LOC103848738, LOC103850776, LOC103831426, LOC103855421, LOC103843710, LOC103856089, LOC103844901, LOC103870253, LOC103871202, LOC103828421, LOC103837517, LOC103856670, LOC103860788, LOC103843700, LOC103851005, LOC103852152, LOC103846799, LOC103873122,
LOC103836506, LOC103839509, LOC103841707, LOC103846458, LOC103829662, LOC103859581, LOC103858614, LOC103837001, LOC103863782, LOC103869463, LOC103835488, LOC103867599, LOC103833319, LOC103869892, LOC103862440, LOC103861224, LOC103830036, LOC103860318, LOC103840374, LOC103864160, LOC103852039, LOC103860284, LOC103855346, LOC103868016, LOC103847414,
LOC103851232, LOC103851121, LOC103838131, LOC103852978, LOC103867390, LOC103873576, LOC103874050, LOC103845815, LOC103843980, LOC103834702, LOC103847438, LOC103870088, LOC103862871, LOC103836156, LOC103832506, LOC103846037, LOC103863645, LOC103839071, LOC103872809, LOC103834188, LOC103867344, LOC103857547, LOC103843400, LOC103855718, LOC103840934,
LOC103858112, LOC103859900, LOC103828682, LOC103862431, LOC103863023, LOC103872529, LOC103857441, LOC103845309, LOC103845244, LOC103859542, LOC103855594, LOC103855900, LOC103840758, LOC103872661, LOC103850725, LOC103863020, LOC103842184, LOC103836508, LOC103865589, LOC103830321, LOC103860725, LOC103851535, LOC103869530, LOC103869902, LOC103866429,
LOC103832142, LOC103836968, LOC103863951, LOC103841019, LOC103840643, LOC103869653, LOC103869216, LOC103868586, LOC103839246, LOC103830907, LOC103845418, LOC103839193, LOC103853494, LOC103843184, LOC103873899, LOC103858703, LOC103852400, LOC103838879, LOC103851657, LOC103864267, LOC103869552, LOC103857787, LOC103854618, LOC103852398, LOC103847454,
LOC103831192, LOC103838910, LOC103863776, LOC103867653, LOC103847171, LOC103855889, LOC103857200, LOC103856320, LOC103870252, LOC103856311, LOC103827642, LOC103865519, LOC103868122, LOC103864248, LOC103870016, LOC103867525, LOC103851943, LOC103848020, LOC103869957, LOC103832639, LOC103837297, LOC103847420, LOC103832557, LOC103872051, LOC103840624,
LOC103855151, LOC103829201, LOC103843348, LOC103847578, LOC103871506, LOC103863108, LOC103831309, LOC103844560, LOC103837742, LOC103846598, LOC103830660, LOC103860317, LOC103873542, LOC103835990, LOC103860939, LOC103840186, LOC103837002, LOC103832490, LOC103831716, LOC103858992, LOC103828388, LOC103844386, LOC103849881, LOC103873624, LOC103836140,
LOC103830560, LOC103853905, LOC103871131, LOC103872767, LOC103832634, LOC103832432, LOC103844503, LOC103857349, LOC103867094, LOC103829454, LOC103855498, LOC103844223, LOC103860435, LOC103836489, LOC103861081, LOC103865437, LOC103845296, LOC103846147, LOC103841289, LOC103866370, LOC103872820, LOC103855916, LOC103839015, LOC103839644, LOC103844930,
LOC103848737, LOC103854391, LOC103859214, LOC103861311, LOC103830440, LOC103866887, LOC103834437, LOC103853033, LOC103867174, LOC103874994, LOC103844176, LOC103851941, LOC103847985, LOC103848869, LOC103843119, LOC103851098, LOC103852999, LOC103829376, LOC103842882, LOC103839821, LOC103870046, LOC103870321, LOC103858917, LOC103839513, LOC103872080,
LOC103841545, LOC103875098, LOC103867933, LOC103842325, LOC103870004, LOC103866241, LOC103832480, LOC103836414, LOC103841890, LOC103852618, LOC103844757, LOC103828025, LOC103863386, LOC103866437, LOC103841537, LOC103866898, LOC103832547, LOC103866351, LOC103849146, LOC103844293, LOC103855006, LOC103873999, LOC103849243, LOC103864913, LOC103853407,
LOC103856091, LOC103857741, LOC103850960, LOC103871924, LOC103829197, LOC103871628, LOC103858956, LOC103840814, LOC103830433, LOC103840558, LOC103842133, LOC103831524, LOC103863788, LOC103842380, LOC103865864, LOC103845594, LOC103855431, LOC103869429, LOC103870574, LOC103843943, LOC103872719, LOC103860382, LOC103829516, LOC103869731, LOC103847413,
LOC103874158, LOC103842701, LOC103865349, LOC103871843, LOC103855569, LOC103830247, LOC103840782, LOC103829277, LOC103832919, LOC103839415, LOC103844017, LOC103850974, LOC103850834, LOC103866024, LOC103870987, LOC103855154, LOC103846852, LOC103874413, LOC103828118, LOC103831866, LOC103848172, LOC103829589, LOC103863555, LOC103867299, LOC103831872,
LOC103835672, LOC103831463, LOC103828782, LOC103845908, LOC103827639, LOC103830172, LOC103838691, LOC103856528, LOC103854649, LOC103846050, TRNAF-GAA, LOC103865477, LOC103860590, LOC103830479, LOC103833019, LOC103830657, LOC103869337, LOC103865588, LOC103873959, LOC103847982, LOC103870527, LOC103849638, LOC103830224, LOC103860680, LOC103842785,
LOC103866230, LOC103855224, LOC103832546, LOC103870528, LOC103834192, LOC103833512, LOC103865291, LOC103861419, LOC103837226, LOC103854974, LOC103829311, LOC103845694, LOC103851149, LOC103837511, LOC103852896, LOC103854145, LOC103841392, LOC103848919, LOC103847407, LOC103836470, LOC103842924, LOC103855212, LOC103863279, LOC103839936, LOC103852548,
LOC103848909, LOC103854619, LOC103835386, LOC103865812, LOC103850248, LOC103852921, LOC103862738, LOC103864666, LOC103862857, LOC103847564, LOC103838863, LOC103873743, LOC103869205, LOC103864919, LOC103860782, LOC103867092, LOC103868004, LOC103843723, LOC103835988, LOC103833938, LOC103863107, LOC103874275, LOC103249154, LOC103832583, LOC103831934

Product: bZIP transcription factor 2
